# Wolbachia endosymbiont of Folsomia candida Berlin

Carbohydrate-active enzymes of this genome, by CAZy family (locus or protein name [GenBank protein]).
Taxonomy ID: 169402
Lineage: cellular organisms; Bacteria; Pseudomonadati; Pseudomonadota; Alphaproteobacteria; Rickettsiales; Anaplasmataceae; Wolbachieae; Wolbachia; unclassified Wolbachia
Glycoside Hydrolases (GH) in 2 proteins; GlycosylTransferases (GT) in 5 proteins; Carbohydrate Esterases (CE) in 1 proteins

GH5
  ASM33_00415 [APR99138.1]
GHnc
  ASM33_06840 [AWW50846.1]
GT2
  ASM33_06425 [AWW50851.1]
GT4
  ASM33_00750 [AWW50835.1]
GT28
  ASM33_01480 [APR99155.1]
GT119
  ASM33_03495 [APR98337.1]
  ASM33_02625 [APR98184.1]
CE4
  ASM33_01240 [APR97938.1]